One subsystem of EMBL GEMs Lysobacter concretionis Ko07 DSM 16239, a genome-scale metabolic model of Lysobacter concretionis Ko07 DSM 16239: 25 reactions and 16 genes.
The model file names no subsystems; reactions are grouped by the subsystem or pathway that their identifiers have in BiGG, VMH, KEGG or MetaCyc, so a group may be only a fragment of its pathway.

- H2O + Three disacharide linked murein units (tetrapeptide crosslinked tetrapeptide (A2pm->D-ala) & tetrapeptide corsslinked tetrapeptide (A2pm->D-ala)) (middle of chain) => Three disacharide linked murein units (tetrapeptide crosslinked tetrapeptide (A2pm->D-ala), one uncrosslinked tetrapaptide) (middle of chain) in the periplasm. Murein D,D-endopeptidase (murein4px4px4p) (periplasm), no gene assigned.
- Three disacharide linked murein units (tetrapeptide crosslinked tetrapeptide (A2pm->D-ala), one uncrosslinked tetrapaptide) (middle of chain) => N-Acetyl-D-glucosamine(anhydrous)N-Acetylmuramyl-tetrapeptide + Two disacharide linked murein units, tetrapeptide corsslinked tetrapeptide (A2pm->D-ala) (middle of chain) in the periplasm. Murein lytic transglycosylase (murein4px4p4p) (periplasm), encoded by WP_036191637.1 or WP_036193151.1 or WP_036195372.1 or WP_052103959.1.
- N-Acetyl-D-glucosamine(anhydrous)N-Acetylmuramyl-tetrapeptide + H2O => L-alanine-D-glutamate-meso-2,6-diaminoheptanedioate-D-alanine + N-Acetyl-D-glucosamine(anhydrous)N-Acetylmuramic acid in the periplasm. N-Acetyl-D-glucosamine(anhydrous)N-Acetylmuramyl-tetrapeptide amidase (periplasm), encoded by WP_036193921.1.
- ATP [cytosol] + H2O [cytosol] + L-alanine-D-glutamate-meso-2,6-diaminoheptanedioate-D-alanine [periplasm] => L-alanine-D-glutamate-meso-2,6-diaminoheptanedioate-D-alanine [cytosol] + ADP [cytosol] + H+ [cytosol] + Phosphate [cytosol]. Tetrapeptide (LalaDgluMdapDala) transport via ABC system (periplasm), no gene assigned.
- L-alanine-D-glutamate-meso-2,6-diaminoheptanedioate-D-alanine + ATP + UDP-N-acetylmuramate => ADP + H+ + Phosphate + UDP-N-acetylmuramoyl-L-alanyl-D-gamma-glutamyl-meso-2,6-diaminopimelate-D-alanine in the cytosol. UDP-N-acetylmuramate:L-alanyl-gamma-D-glutamyl-meso-diaminopimelate-D-alanine ligase, encoded by WP_036195735.1.
- H2O + UDP-N-acetylmuramoyl-L-alanyl-D-gamma-glutamyl-meso-2,6-diaminopimelate-D-alanine => D-Alanine + UDP-N-acetylmuramoyl-L-alanyl-D-gamma-glutamyl-meso-2,6-diaminopimelate in the cytosol. UDP-N-acetylmuramoyl-L-alanyl-D-gamma-glutamyl-meso-2,6-diaminopimelate-D-alanine L,D-carboxypeptidase, no gene assigned.
- N-Acetyl-D-glucosamine(anhydrous)N-Acetylmuramic acid [periplasm] + H+ [periplasm] => N-Acetyl-D-glucosamine(anhydrous)N-Acetylmuramic acid [cytosol] + H+ [cytosol]. GlcNAc-anhMurNAc transport in via proton symport (periplasm), encoded by WP_036194663.1.
- N-Acetyl-D-glucosamine(anhydrous)N-Acetylmuramic acid + H2O => N-Acetyl-D-glucosamine + 1,6-anhydrous-N-Acetylmuramate in the cytosol. N-Acetyl-D-glucosamine(anhydrous)N-Acetylmuramyl beta -1,4-N-acetylglucosaminidase, encoded by WP_036192935.1.
- N-Acetyl-D-glucosamine + ATP => N-Acetyl-D-glucosamine 6-phosphate + ADP + H+ in the cytosol. N-acetylglucosamine kinase (EC 2.7.1.59), no gene assigned.
- 1,6-anhydrous-N-Acetylmuramate + ATP + H2O => N-acetylmuramate 6-phosphate + ADP + H+ in the cytosol. 1,6-anhydrous-N-Acetylmuramate kinase, encoded by WP_036194416.1.
- N-Acetyl-D-glucosamine(anhydrous)N-Acetylmuramyl-tetrapeptide [periplasm] + H+ [periplasm] => N-Acetyl-D-glucosamine(anhydrous)N-Acetylmuramyl-tetrapeptide [cytosol] + H+ [cytosol]. GlcNAc-anhMurNAc tetrapeptide transport in via proton symport (periplasm), encoded by WP_036194663.1.
- N-Acetyl-D-glucosamine(anhydrous)N-Acetylmuramyl-tetrapeptide + H2O => L-alanine-D-glutamate-meso-2,6-diaminoheptanedioate-D-alanine + N-Acetyl-D-glucosamine(anhydrous)N-Acetylmuramic acid in the cytosol. N-Acetyl-D-glucosamine(anhydrous)N-Acetylmuramyl-tetrapeptide amidase, encoded by WP_036191691.1.
- N-Acetyl-D-glucosamine(anhydrous)N-Acetylmuramyl-tetrapeptide + H2O => N-Acetyl-D-glucosamine + 1,6-anhydrous-N-Acetylmuramyl-tetrapeptide in the cytosol. N-Acetyl-D-glucosamine(anhydrous)N-Acetylmuramyl-tetrapeptide beta -1,4-N-acetylglucosaminidase, encoded by WP_036192935.1.
- 1,6-anhydrous-N-Acetylmuramyl-tetrapeptide + H2O => L-alanine-D-glutamate-meso-2,6-diaminoheptanedioate-D-alanine + 1,6-anhydrous-N-Acetylmuramate in the cytosol. Anhydrous-N-Acetylmuramyl-tetrapeptide amidase, encoded by WP_036191691.1.
- H2O + Two disacharide linked murein units, tetrapeptide corsslinked tetrapeptide (A2pm->D-ala) (middle of chain) => Two linked disacharide tetrapeptide murein units (uncrosslinked, middle of chain) in the periplasm. Murein D,D-endopeptidase (murein4px4p) (periplasm), no gene assigned.
- Two linked disacharide tetrapeptide murein units (uncrosslinked, middle of chain) => 2 N-Acetyl-D-glucosamine(anhydrous)N-Acetylmuramyl-tetrapeptide in the periplasm. Murein lytic transglycosylase (murein4p4p) (periplasm), encoded by WP_036191637.1 or WP_036193151.1 or WP_036195372.1 or WP_052103959.1.
- H2O + Two disacharide linked murein units, tripeptide crosslinked tripeptide (A2pm->A2pm) (middle of chain) => Two linked disacharide tripeptide murein units (uncrosslinked, middle of chain) in the periplasm. Murein L,D-endopeptidase (murein3px3p) (periplasm), encoded by WP_036191525.1 or WP_036191981.1 or WP_036194414.1 or WP_052103955.1 or WP_084105394.1 or WP_084105678.1.
- Two linked disacharide tripeptide murein units (uncrosslinked, middle of chain) => 2 N-Acetyl-D-glucosamine(anhydrous)N-Acetylmuramyl-tripeptide in the periplasm. Murein lytic transglycosylase (murein3p3p) (periplasm), encoded by WP_036191637.1 or WP_036193151.1 or WP_036195372.1 or WP_052103959.1.
- N-Acetyl-D-glucosamine(anhydrous)N-Acetylmuramyl-tripeptide [periplasm] + H+ [periplasm] => N-Acetyl-D-glucosamine(anhydrous)N-Acetylmuramyl-tripeptide [cytosol] + H+ [cytosol]. GlcNAc-anhMurNAc tripeptide transport in via proton symport (periplasm), encoded by WP_036194663.1.
- N-Acetyl-D-glucosamine(anhydrous)N-Acetylmuramyl-tripeptide + H2O => L-alanine-D-glutamate-meso-2,6-diaminoheptanedioate + N-Acetyl-D-glucosamine(anhydrous)N-Acetylmuramic acid in the cytosol. N-Acetyl-D-glucosamine(anhydrous)N-Acetylmuramyl-tripeptide amidase, encoded by WP_036191691.1.
- L-alanine-D-glutamate-meso-2,6-diaminoheptanedioate + ATP + UDP-N-acetylmuramate => ADP + H+ + Phosphate + UDP-N-acetylmuramoyl-L-alanyl-D-gamma-glutamyl-meso-2,6-diaminopimelate in the cytosol. UDP-N-acetylmuramate:L-alanyl-gamma-D-glutamyl-meso-diaminopimelate ligase, encoded by WP_036195735.1.
- N-Acetyl-D-glucosamine(anhydrous)N-Acetylmuramyl-tripeptide + H2O => N-Acetyl-D-glucosamine + 1,6-anhydrous-N-Acetylmuramyl-tripeptide in the cytosol. N-Acetyl-D-glucosamine(anhydrous)N-Acetylmuramyl-tripeptide beta -1,4-N-acetylglucosaminidase, encoded by WP_036192935.1.
- 1,6-anhydrous-N-Acetylmuramyl-tripeptide + H2O => L-alanine-D-glutamate-meso-2,6-diaminoheptanedioate + 1,6-anhydrous-N-Acetylmuramate in the cytosol. Anhydrous-N-Acetylmuramyl-tripeptide amidase, encoded by WP_036191691.1.
- H2O + Two disacharide linked murein units, pentapeptide corsslinked tripeptide (A2pm->A2pm) (middle of chain) => Two linked disacharide pentapeptide and tripeptide murein units (uncrosslinked, middle of chain) in the periplasm. Murein L,D-endopeptidase (murein5px3p) (periplasm), encoded by WP_036191525.1 or WP_036191981.1 or WP_036194414.1 or WP_052103955.1 or WP_084105394.1 or WP_084105678.1.
- Two linked disacharide tetrapeptide and tripeptide murein units (uncrosslinked, middle of chain) => N-Acetyl-D-glucosamine(anhydrous)N-Acetylmuramyl-tripeptide + N-Acetyl-D-glucosamine(anhydrous)N-Acetylmuramyl-tetrapeptide in the periplasm. Murein lytic transglycosylase (murein4p3p) (periplasm), encoded by WP_036191637.1 or WP_036193151.1 or WP_036195372.1 or WP_052103959.1.

Genes: WP_036191691.1, WP_036192935.1, WP_036194663.1, WP_036193921.1, WP_036194416.1, WP_036191525.1, WP_036191981.1, WP_036194414.1, WP_052103955.1, WP_084105394.1, WP_084105678.1, WP_036191637.1, WP_036193151.1, WP_036195372.1, WP_052103959.1, WP_036195735.1

Subsystem: Murein Recycling